# Quorum sensing - Yoonia rhodophyticola
KEGG pathway yrh02024
Organism: Yoonia rhodophyticola (Prokaryotes > Bacteria > Alphaproteobacteria > Yoonia)
Projected from a reference pathway through KEGG orthologs, so not all of it need apply to this organism.
Only part of this genome's gene assignments is listed here.
Class: Cellular Processes > Cellular community - prokaryotes

Genes
ribA (AABB31_21160): GTP cyclohydrolase II [K01497; EC 3.5.4.25]
trpE (AABB31_16350): anthranilate synthase component I [K01657; EC 4.1.3.27]
AABB31_16360: aminodeoxychorismate/anthranilate synthase component II [K01658; EC 4.1.3.27]
AABB31_00460: ABC transporter ATP-binding protein [K01996]
AABB31_13085: ABC transporter ATP-binding protein [K01996]
AABB31_15685: branched-chain amino acid ABC transporter permease [K01998]
AABB31_12390: ABC transporter ATP-binding protein [K02032]
AABB31_06030: ABC transporter permease [K02034]
AABB31_22770: ABC transporter substrate-binding protein [K02035]
secA (AABB31_06105): preprotein translocase subunit SecA [K03070; EC 7.4.2.8]
secB (AABB31_04520): preprotein translocase subunit SecB [K03071]
secE (AABB31_02010): preprotein translocase subunit SecE [K03073]
secG (AABB31_18430): preprotein translocase subunit SecG [K03075]
secY (AABB31_02550): preprotein translocase subunit SecY [K03076]
ffh (AABB31_20100): signal recognition particle subunit SRP54 [K03106; EC 3.6.5.4]
ftsY (AABB31_11545): fused signal recognition particle receptor [K03110]
yajC (AABB31_12975): preprotein translocase subunit YajC [K03210]
yidC (AABB31_02425): YidC/Oxa1 family membrane protein insertase [K03217]
hfq (AABB31_15705): host factor-I protein [K03666]
ribD (AABB31_11315): diaminohydroxyphosphoribosylaminopyrimidine deaminase / 5-amino-6-(5-phosphoribosylamino)uracil reductase [K11752; EC 3.5.4.26, 1.1.1.193]
AABB31_02745: oligopeptide/dipeptide ABC transporter ATP-binding protein [K15583]
AABB31_20665: acyl-homoserine-lactone synthase [K20249; EC 2.3.1.184]
